Organism: Olea europaea
Source: MapMan bin assignment (PLAZA 5.0)

Genes assigned to this bin (2):
- Oeu025053.1
- Oeu007160.1

MapMan bin: Cellular respiration > oxidative phosphorylation > cytochrome c reductase complex > component QCR8
Identifier: 2.4.3.7
Parent bin: Cellular respiration > oxidative phosphorylation > cytochrome c reductase complex
